# Predicted complex ARAP1-CAPZA1-CAPZA2-CAPZB and others
Organism: Homo sapiens
Complex Portal accession: CPX-15423

Components:
- CAPZA2 (F-actin-capping protein subunit alpha-2, UniProt P47755)
- CAPZB (F-actin-capping protein subunit beta, UniProt P47756)
- PAPOLA (Poly(A) polymerase alpha, UniProt P51003)
- CAPZA1 (F-actin-capping protein subunit alpha-1, UniProt P52907)
- WASHC5 (WASH complex subunit 5, UniProt Q12768)
- WASHC4 (WASH complex subunit 4, UniProt Q2M389)
- PLEKHO1 (Pleckstrin homology domain-containing family O member 1, UniProt Q53GL0)
- CARMIL1 (F-actin-uncapping protein LRRC16A, UniProt Q5VZK9)
- WASHC2A (WASH complex subunit 2A, UniProt Q641Q2)
- CARMIL2 (Capping protein, Arp2/3 and myosin-I linker protein 2, UniProt Q6F5E8)
- RCSD1 (CapZ-interacting protein, UniProt Q6JBY9)
- PARM1 (Prostate androgen-regulated mucin-like protein 1, UniProt Q6UWI2)
- CRACD (Capping protein-inhibiting regulator of actin dynamics, UniProt Q6ZU35)
- PLEKHO2 (Pleckstrin homology domain-containing family O member 2, UniProt Q8TD55)
- ARAP1 (Arf-GAP with Rho-GAP domain, ANK repeat and PH domain-containing protein 1, UniProt Q96P48)
- KIAA1671 (Uncharacterized protein KIAA1671, UniProt Q9BY89)
- CPVL (Probable serine carboxypeptidase CPVL, UniProt Q9H3G5)
- MGAT4A (Alpha-1,3-mannosyl-glycoprotein 4-beta-N-acetylglucosaminyltransferase A, UniProt Q9UM21)
- WASHC3 (WASH complex subunit 3, UniProt Q9Y3C0)
- WASHC2C (WASH complex subunit 2C, UniProt Q9Y4E1)

hu.MAP: huMAP3_10870.1
Evidence: machine learning method evidence used in automatic assertion (ECO:0008004)